Pathway: Homologous recombination - Manduca sexta (tobacco hornworm)
KEGG pathway msex03440
Organism: Manduca sexta (tobacco hornworm) (Eukaryotes > Animals > Insects > Lepidoptera)
Derived from the reference map by orthology, which does not show that the pathway is active here.
Class: Genetic Information Processing > Replication and repair

[Interactions and regulation (reference wiring, genes placed by orthology)]
tefu phosphorylates 115448729 [BRCA1].
115448729 [BRCA1] binds 115447470 [BRIP1], 115450416 [BARD1] and 115442688 [FAM175A].
115448729 [BRCA1] is linked to 115446406 [BRCA2] (relation type not given).
115447470 [BRIP1] binds mus101/119192201 [TOPBP1].
rad50 binds mre11.
rad50 is linked to nbs (relation type not given).
115448200 [BABAM] binds 115453345 [BRE], 115448163 [BRCC3] and 115442688 [FAM175A].

[Genes]
mtSSB (115442622): single-stranded DNA-binding protein, mitochondrial [K03111]
rad50 (115447875): DNA repair protein RAD50 [K10866; EC 3.6.-.-]
mre11 (115451720): double-strand break repair protein MRE11 [K10865]
nbs (115452205): nibrin [K10867]
tefu (115447113): serine-protein kinase ATM [K04728; EC 2.7.11.1]
115448729: putative leucine-rich repeat-containing protein DDB_G0290503 isoform X1 [K10605; EC 2.3.2.27]
115450416: BRCA1-associated RING domain protein 1 [K10683]
115447470: Fanconi anemia group J protein homolog isoform X1 [K15362; EC 5.6.2.3]
mus101 (115455605): DNA topoisomerase 2-binding protein 1 [K10728]
119192201: DNA topoisomerase 2-binding protein 1-like isoform X1 [K10728]
115442688: BRISC complex subunit FAM175B [K20774]
115448200: LOW QUALITY PROTEIN: BRISC and BRCA1-A complex member 1 [K20776]
115453345: BRISC and BRCA1-A complex member 2 [K12173]
115448163: lys-63-specific deubiquitinase BRCC36 [K11864; EC 3.4.19.-]
115446406: breast cancer type 2 susceptibility protein [K08775]
RpA-70 (115447877): replication protein A 70 kDa DNA-binding subunit [K07466]
RPA2 (115456119): replication protein A 32 kDa subunit [K10739]
spn-A (115454503): DNA repair protein RAD51 homolog 1 [K04482]
115451802: protein transport protein sec31 isoform X1 [K10873]
115448228: DNA repair protein RAD51 homolog 3 isoform X1 [K10870]
Rad51D (115449354): DNA repair protein RAD51 homolog 4 [K10871]
115446947: DNA repair protein XRCC3 [K10880]
okr (115455694): DNA repair and recombination protein RAD54-like [K10875; EC 5.6.2.-]
PolD1 (115443461): DNA polymerase delta catalytic subunit [K02327; EC 2.7.7.7]
PolD2 (115451187): DNA polymerase delta subunit 2 [K02328]
119191527: DNA polymerase delta subunit 3-like [K03504]
115445160: LOW QUALITY PROTEIN: DNA polymerase delta subunit 3 [K03504]
Blm (115448309): Bloom syndrome protein homolog isoform X1 [K10901; EC 5.6.2.4]
119193414: DNA topoisomerase 3-beta-1-like [K03165; EC 5.6.2.1]
Top3alpha (115443580): DNA topoisomerase 3-alpha [K03165; EC 5.6.2.1]
Top3beta (115446068): DNA topoisomerase 3-beta-1 [K03165; EC 5.6.2.1]
mus81 (115446172): crossover junction endonuclease MUS81 [K08991; EC 3.1.22.-]
mms4 (115455698): crossover junction endonuclease EME1 isoform X1 [K10882; EC 3.1.22.-]
